Organism: Sorghum bicolor
Source: MapMan bin assignment (PLAZA 5.0)

Genes assigned to this bin (2):
- LOC8062947 (adenylosuccinate synthetase 2, chloroplastic)
- LOC8059802 (adenylosuccinate synthetase 1, chloroplastic)

MapMan bin: Nucleotide metabolism > purines > ribonucleotide (RN) anabolism > adenylosuccinate synthase
Identifier: 6.1.1.10
Parent bin: Nucleotide metabolism > purines > ribonucleotide (RN) anabolism
